# Rbm12b
Organism: Rattus norvegicus (translated from human by orthology)
Identifier: D3ZM54

Regulation collected from pathway and interaction resources:
- Binding partners, no direction known: Cacna1a [InnateDB, Lit-BM-17; PMID 21078624]